Adenosylcobalamin biosynthesis in Pigmentiphaga humi

Class: Cofactor biosynthesis. Proteins placed by automatic annotation (unreviewed entries).

Other members. Genes: cobD (PIGHUM_01035, A0A3P4B087)
